A KEGG organism pathway
Organism: Eptesicus fuscus (big brown bat) (Eukaryotes > Animals > Mammals > Chiroptera)
Genes are placed on KEGG's reference pathway by orthology. The organism may not use every step.

[Reactions]
Phenylacetyl-CoA => Phenylacetylglycine. Phenylacetyl-CoA + Glycine <=> Phenylacetylglycine + CoA (R05841, EC 2.3.1.192). Catalysed by glycine N-phenylacetyltransferase: 103292670.
Phenylpyruvate <=> L-Phenylalanine. L-Phenylalanine + 2-Oxoglutarate <=> Phenylpyruvate + L-Glutamate (R00694, EC 2.6.1.1, 2.6.1.5). Catalysed by tyrosine aminotransferase: TAT (103284643); aspartate aminotransferase, cytoplasmic: GOT1 (103288463), GOT1L1 (103290329); aspartate aminotransferase, mitochondrial: GOT2 (103284547).
Phenylpyruvate => 2-Hydroxyphenylacetate. Phenylpyruvate + Oxygen <=> 2-Hydroxyphenylacetate + CO2 (R01372, EC 1.13.11.27). Catalysed by 4-hydroxyphenylpyruvate dioxygenase: HPD (103287026).
Phenylacetaldehyde <=> Phenylacetic acid. Phenylacetaldehyde + NAD+ + H2O <=> Phenylacetic acid + NADH + H+ (R02536, EC 1.2.1.5). Catalysed by aldehyde dehydrogenase (NAD(P)+): ALDH3B1 (103290914), ALDH3B2 (103290915), ALDH3A1 (103299402).
Phenylacetaldehyde <=> Phenylacetic acid. Phenylacetaldehyde + NADP+ + H2O <=> Phenylacetic acid + NADPH + H+ (R02537, EC 1.2.1.5). Catalysed by aldehyde dehydrogenase (NAD(P)+): ALDH3B1, ALDH3B2, ALDH3A1.
Phenylpyruvate <=> 2-Hydroxy-3-phenylpropenoate (R01378, EC 5.3.2.1). Catalysed by phenylpyruvate tautomerase: MIF (103300341).
L-Phenylalanine => Phenylpyruvate. L-Phenylalanine + H2O + Oxygen <=> Phenylpyruvate + Ammonia + Hydrogen peroxide (R00689, EC 1.4.3.2). Catalysed by L-amino-acid oxidase: IL4I1 (103297762), 103294923.
L-Phenylalanine => Phenethylamine. L-Phenylalanine <=> Phenethylamine + CO2 (R00699, EC 4.1.1.28). Catalysed by aromatic-L-amino-acid/L-tryptophan decarboxylase: DDC (103294197).
Phenethylamine <=> Phenylacetaldehyde. Phenethylamine + Oxygen + H2O <=> Phenylacetaldehyde + Ammonia + Hydrogen peroxide (R02613, EC 1.4.3.21, 1.4.3.4). Catalysed by monoamine oxidase: MAOB (103296426), MAOA (103296427); primary-amine oxidase: 103293068, 129147015, AOC2 (103293070).
L-Phenylalanine => L-Tyrosine. Tetrahydrobiopterin + L-Phenylalanine + Oxygen <=> Dihydrobiopterin + L-Tyrosine + H2O (R01795, EC 1.14.16.1). Catalysed by phenylalanine-4-hydroxylase: PAH (103288952).

[Compounds on the reference map, across all species]
Pyruvate; Acetyl-CoA; Succinate; L-Phenylalanine; L-Tyrosine; Acetaldehyde; Succinyl-CoA; Fumarate; Phenylpyruvate; trans-Cinnamate; Benzoyl-CoA; Phenylacetyl-CoA; 2-Hydroxy-2,4-pentadienoate; Phenylacetaldehyde; 4-Hydroxyphenylacetate; 3-(2-Hydroxyphenyl)propanoate; trans-2-Hydroxycinnamate; alpha-Oxo-benzeneacetic acid; 3-Oxoadipyl-CoA; D-Phenylalanine; 2-Phenylacetamide; 2-Hydroxy-3-phenylpropenoate; N-Acetyl-L-phenylalanine; 4-Hydroxy-2-oxopentanoate; 3-(2,3-Dihydroxyphenyl)propanoate; Phenylacetylglutamine; 2-Hydroxy-6-oxonona-2,4-diene-1,9-dioate; Phenethylamine; 3-Hydroxyphenylacetate; Phenylacetylglycine; Phenyllactate; Phenylpropanoate; 2-Hydroxyphenylacetate; Phenylethyl alcohol; 2,6-Dihydroxyphenylacetate; Phenylacetic acid; 3-(3-Hydroxyphenyl)propanoic acid; cis-3-(Carboxy-ethyl)-3,5-cyclo-hexadiene-1,2-diol; trans-3-Hydroxycinnamate; cis-3-(3-Carboxyethenyl)-3,5-cyclohexadiene-1,2-diol; trans-2,3-Dihydroxycinnamate; 2-Hydroxy-6-ketononatrienedioate; 5-Carboxy-2-pentenoyl-CoA; (3S)-3-Hydroxyadipyl-CoA; Phenylglyoxylyl-CoA; 3-Oxo-5,6-dehydrosuberyl-CoA; 3-Oxo-5,6-dehydrosuberyl-CoA semialdehyde; 2-Oxepin-2(3H)-ylideneacetyl-CoA; 2-(1,2-Epoxy-1,2-dihydrophenyl)acetyl-CoA

The pathway described above: Phenylalanine metabolism - Eptesicus fuscus (big brown bat)
KEGG pathway efus00360
Class: Metabolism > Amino acid metabolism

[Related pathways]
Glycolysis / Gluconeogenesis; Citrate cycle (TCA cycle); Tyrosine metabolism; Phenylalanine, tyrosine and tryptophan biosynthesis
